Thiamine diphosphate biosynthesis in Paraburkholderia polaris

Class: Cofactor biosynthesis. Proteins placed by automatic annotation (unreviewed entries).

Sub-pathway: thiamine phosphate from 4-amino-2-methyl-5-diphosphomethylpyrimidine and 4-methyl-5-(2-phosphoethyl)-thiazole
Step 1 of 1: thiamine phosphate synthase (EC 2.5.1.3). Genes: thiE (HHL24_22385, A0A848IIR9)
  2-(2-carboxy-4-methylthiazol-5-yl)ethyl phosphate + 4-amino-2-methyl-5-(diphosphooxymethyl)pyrimidine + 2 H(+) = thiamine phosphate + CO2 + diphosphate [RHEA:47848]
  4-methyl-5-(2-phosphooxyethyl)-thiazole + 4-amino-2-methyl-5-(diphosphooxymethyl)pyrimidine + H(+) = thiamine phosphate + diphosphate [RHEA:22328]
  2-[(2R,5Z)-2-carboxy-4-methylthiazol-5(2H)-ylidene]ethyl phosphate + 4-amino-2-methyl-5-(diphosphooxymethyl)pyrimidine + 2 H(+) = thiamine phosphate + CO2 + diphosphate [RHEA:47844]

Sub-pathway: thiamine diphosphate from thiamine phosphate
Step 1 of 1: thiamine-phosphate kinase (EC 2.7.4.16). Genes: thiL (HHL24_42440, A0A848ITR6)
  thiamine phosphate + ATP = thiamine diphosphate + ADP [RHEA:15913]

Not placed at a step:
Member: phosphomethylpyrimidine synthase (EC 4.1.99.17). Genes: thiC (HHL24_23985, A0A848IP40)
  5-amino-1-(5-phospho-beta-D-ribosyl)imidazole + S-adenosyl-L-methionine = 4-amino-2-methyl-5-(phosphooxymethyl)pyrimidine + CO + 5'-deoxyadenosine + formate + L-methionine + 3 H(+) [RHEA:24840]
Member: thiazole synthase (EC 2.8.1.10). Genes: thiG (HHL24_22380, A0A848ILJ1)
  [ThiS sulfur-carrier protein]-C-terminal-Gly-aminoethanethioate + 2-iminoacetate + 1-deoxy-D-xylulose 5-phosphate = [ThiS sulfur-carrier protein]-C-terminal Gly-Gly + 2-[(2R,5Z)-2-carboxy-4-methylthiazol-5(2H)-ylidene]ethyl phosphate + 2 H2O + H(+) [RHEA:26297]
Other members. Genes: thiD (HHL24_03545, A0A848IBW7), HHL24_42155 (A0A848IW87)
